PWY-8184 in Hypericibacter adhaerens
Subsystem of Hypericibacter-adhaerens (paromita98/RECONSTRUCTION-OF-GENOME-SCALE-METABOLIC-MODEL), a genome-scale metabolic model of Hypericibacter adhaerens. It holds 4 reactions and 1 gene.

- 2-Oxoglutarate + L-Leucine <=> L-Glutamate + 4MOP in the cytosol. L-Leucine:2-oxoglutarate aminotransferase (EC 2.6.1.42), encoded by NZ_CP042582_1_1066852_1067685.
- 2-Oxoglutarate + L-Valine <=> L-Glutamate + 3-Methyl-2-oxobutanoate in the cytosol. L-Valine:2-oxoglutarate aminotransferase (EC 2.6.1.42), encoded by NZ_CP042582_1_1066852_1067685.
- 2-Oxoglutarate + L-Isoleucine <=> L-Glutamate + 3MOP in the cytosol. L-Isoleucine:2-oxoglutarate aminotransferase (EC 2.6.1.42), encoded by NZ_CP042582_1_1066852_1067685.
- CoA + 2-Oxobutyrate + 2 Oxidizedferredoxin => H+ + CO2 + Propionyl-CoA + 2 Reducedferredoxin in the cytosol. 2-oxobutanoate:ferredoxin 2-oxidoreductase (CoA-propionylating) (EC 1.2.7.1, 1.2.7.2), no gene assigned.